Galactose metabolism in Paracoccus yeei ATCC BAA 599
Subsystem of AGORA2 Paracoccus yeei ATCC BAA 599, a genome-scale metabolic model of Paracoccus yeei ATCC BAA 599, version 2.01. It holds 4 reactions and 9 genes.
Reactions are grouped by the subsystem they have in other AGORA2 strains.

- 2-Dehydro-3-deoxy-D-galactonate + ATP -> 2-Dehydro-3-deoxy-D-galactonate 6-phosphate + ADP + H+ in the cytoplasm. 2-dehydro-3-deoxygalactonokinase (EC 2.7.1.58), encoded by g.242186.CDS.2381. MetaNetX MNXR33792.
- 2-Dehydro-3-deoxy-D-galactonate 6-phosphate <-> Glyceraldehyde 3-phosphate + Pyruvate in the cytoplasm. 2-dehydro-3-deoxy-6-phosphogalactonate aldolase (EC 4.1.2.21), encoded by g.242186.CDS.2054 or g.242186.CDS.3727. MetaNetX MNXR55208.
- D-Glucose 1-phosphate + H+ + UTP <-> Diphosphate + UDPglucose in the cytoplasm. UTP-Glucose-1-Phosphate Uridylyltransferase (EC 2.7.7.9), encoded by g.242186.CDS.2749. MetaNetX MNXR69105.
- UDPglucose <-> UDP-D-galactose(2-) in the cytoplasm. UDPglucose 4-Epimerase (EC 5.1.3.2), encoded by g.242186.CDS.1879 or g.242186.CDS.3008 or g.242186.CDS.2092 or g.242186.CDS.3899 or g.242186.CDS.3397. KEGG R00291; MetaNetX MNXR105057.